Organism: Heterobasidion irregulare TC 32-1. Proteins placed by automatic annotation (unreviewed entries).

Sub-pathway: thiamine diphosphate from thiamine
Step 1 of 1: thiamine diphosphokinase (EC 2.7.6.2). Genes: HETIRDRAFT_163496 (W4KBB0)
  thiamine + ATP = thiamine diphosphate + AMP + H(+) [RHEA:11576]

Sub-pathway: thiamine phosphate from 4-amino-2-methyl-5-diphosphomethylpyrimidine and 4-methyl-5-(2-phosphoethyl)-thiazole
Step 1 of 1: thiamine phosphate synthase (EC 2.5.1.3); hydroxyethylthiazole kinase (EC 2.7.1.50). Genes: HETIRDRAFT_452502 (W4K6U5)
  2-(2-carboxy-4-methylthiazol-5-yl)ethyl phosphate + 4-amino-2-methyl-5-(diphosphooxymethyl)pyrimidine + 2 H(+) = thiamine phosphate + CO2 + diphosphate [RHEA:47848]
  2-[(2R,5Z)-2-carboxy-4-methylthiazol-5(2H)-ylidene]ethyl phosphate + 4-amino-2-methyl-5-(diphosphooxymethyl)pyrimidine + 2 H(+) = thiamine phosphate + CO2 + diphosphate [RHEA:47844]
  4-methyl-5-(2-phosphooxyethyl)-thiazole + 4-amino-2-methyl-5-(diphosphooxymethyl)pyrimidine + H(+) = thiamine phosphate + diphosphate [RHEA:22328]
  5-(2-hydroxyethyl)-4-methylthiazole + ATP = 4-methyl-5-(2-phosphooxyethyl)-thiazole + ADP + H(+) [RHEA:24212]

Pathway: thiamine diphosphate biosynthesis (cofactor biosynthesis) in Heterobasidion irregulare TC 32-1.
